# RNA degradation - Pedobacter steynii
KEGG pathway psty03018
Organism: Pedobacter steynii (Prokaryotes > Bacteria > Bacteroidota > Pedobacter)
Projected from a reference pathway through KEGG orthologs, so not all of it need apply to this organism.
Class: Genetic Information Processing > Folding, sorting and degradation

The correct processing, quality control and turnover of cellular RNA molecules are critical to many aspects in the expression of genetic information. In eukaryotes, two major pathways of mRNA decay exist and both pathways are initiated by poly(A) shortening of the mRNA. In the 5' to 3' pathway, this is followed by decapping which then permits the 5' to 3' exonucleolytic degradation of transcripts. In the 3' to 5' pathway, the exosome, a large multisubunit complex, plays a key role. The exosome exists in archaeal cells, too. In bacteria, endoribonuclease E, a key enzyme involved in RNA decay and processing, organizes a protein complex called degradosome. RNase E or R interacts with the phosphate-dependent exoribonuclease polynucleotide phosphorylase, DEAD-box helicases, and additional factors in the RNA-degrading complex.

[Genes]
* BFS30_13100: phosphopyruvate hydratase [K01689; EC 4.2.1.11]
* BFS30_26635: polyribonucleotide nucleotidyltransferase [K00962; EC 2.7.7.8]
* BFS30_03780: RNA helicase [K11927; EC 5.6.2.7]
* BFS30_22110: RNA helicase [K11927; EC 5.6.2.7]
* BFS30_08885: DEAD/DEAH box helicase [K11927; EC 5.6.2.7]
* BFS30_14685: DEAD/DEAH box helicase [K11927; EC 5.6.2.7]
* BFS30_10885: ATP-dependent RNA helicase [K11927; EC 5.6.2.7]
* BFS30_00645: ribonuclease R [K12573; EC 3.1.13.1]
* BFS30_12905: ATP-dependent RNA helicase [K05592; EC 5.6.2.7]
* BFS30_26385: recombinase RecQ [K03654; EC 5.6.2.4]
* BFS30_25895: ATP-dependent DNA helicase RecQ [K03654; EC 5.6.2.4]
* BFS30_16175: transcription termination factor Rho [K03628]
* BFS30_13635: ribonuclease Y [K18682; EC 3.1.-.-]
* BFS30_05115: 6-phosphofructokinase [K00850; EC 2.7.1.11]
* BFS30_10290: 6-phosphofructokinase [K00850; EC 2.7.1.11]
* BFS30_12770: molecular chaperone DnaK [K04043]
* BFS30_11160: chaperonin GroL [K04077; EC 5.6.1.7]
* BFS30_00585: polyphosphate kinase 1 [K00937; EC 2.7.4.1]
* BFS30_18990: polyphosphate kinase 1 [K00937; EC 2.7.4.1]
* BFS30_13790: tRNA nucleotidyltransferase [K00970; EC 2.7.7.19]
